CMP-3-deoxy-D-manno-octulosonate biosynthesis in Rosistilla carotiformis

Class: Nucleotide-sugar biosynthesis. Proteins placed by automatic annotation (unreviewed entries).

Sub-pathway: CMP-3-deoxy-D-manno-octulosonate from 3-deoxy-D-manno-octulosonate and CTP
Step 1 of 1: 3-deoxy-manno-octulosonate cytidylyltransferase (EC 2.7.7.38). Genes: kpsU (Poly24_09920, A0A518JP21)
  3-deoxy-alpha-D-manno-oct-2-ulosonate + CTP = CMP-3-deoxy-beta-D-manno-octulosonate + diphosphate [RHEA:23448]
